A KEGG organism pathway
Organism: Anneissia japonica (feather star) (Eukaryotes > Animals > other Deuterostomes > Echinoderms)
Projected from a reference pathway through KEGG orthologs, so not all of it need apply to this organism.

Genes:
  117111301: sialidase-1-like [K01186; EC 3.2.1.18]
  117117902: sialidase-1-like [K01186; EC 3.2.1.18]
  117119089: sialidase-1-like [K01186; EC 3.2.1.18]
  117119090: sialidase-1-like [K01186; EC 3.2.1.18]
  117119101: sialidase-1-like [K01186; EC 3.2.1.18]
  117109119: beta-galactosidase-like isoform X1 [K12309; EC 3.2.1.23]
  117109125: beta-galactosidase-like [K12309; EC 3.2.1.23]
  117110741: beta-hexosaminidase subunit beta-like [K12373; EC 3.2.1.52]
  117123372: beta-hexosaminidase subunit beta-like isoform X1 [K12373; EC 3.2.1.52]
  117123374: beta-hexosaminidase subunit beta-like [K12373; EC 3.2.1.52]
  117115761: lysosomal alpha-mannosidase-like [K12311; EC 3.2.1.24]
  117101122: lysosomal alpha-mannosidase-like [K12311; EC 3.2.1.24]
  117118815: epididymis-specific alpha-mannosidase-like isoform X1 [K12312; EC 3.2.1.24]
  117101770: beta-mannosidase-like [K01192; EC 3.2.1.25]
  117104093: alpha-L-fucosidase-like [K01206; EC 3.2.1.51]
  117113649: N(4)-(Beta-N-acetylglucosaminyl)-L-asparaginase- like [K01444; EC 3.5.1.26]
  117108389: lysosomal acid glucosylceramidase-like [K01201; EC 3.2.1.45]
  117109760: non-lysosomal glucosylceramidase-like [K17108; EC 3.2.1.45]

The pathway described above: Other glycan degradation - Anneissia japonica (feather star)
KEGG pathway ajc00511
Class: Metabolism > Glycan biosynthesis and metabolism
